KBase model GCF_000190315.1: Propanoate metabolism
Organism: Vulcanisaeta moutnovskia 768-28
9 reactions and 10 genes.
The model file names no subsystems; reactions are grouped by the subsystem or pathway that their identifiers have in BiGG, VMH, KEGG or MetaCyc, so a group may be only a fragment of its pathway.

1. 2-Methyl-3-oxopropanoate:NAD+ oxidoreductase (CoA-propanoylating), EC 1.2.1.27
   NAD + CoA + 3-Oxo-2-methylpropanoate <=> NADH + CO2 + Propionyl-CoA  (cytosol)
   Genes: VMUT_RS06105

2. propanoyl-CoA:oxaloacetate C-propanoyltransferase (thioester-hydrolysing, 1-carboxyethyl-forming), EC 2.3.3.5, 4.1.3.31
   H2O + Oxaloacetate + Propionyl-CoA => CoA + H+ + 2-Methylcitrate  (cytosol)
   Genes: VMUT_RS01500

3. 2-Hydroxybutane-1,2,3-tricarboxylate hydro-lyase, EC 4.2.1.79
   2-Methylcitrate <=> H2O + cis-2-Methylaconitate  (cytosol)
   Genes: VMUT_RS01680

4. Propanoate:CoA ligase (ADP-forming), EC 6.2.1.13
   ATP + CoA + Propionate <=> ADP + Phosphate + Propionyl-CoA  (cytosol)
   Genes: (VMUT_RS11845 and acs and VMUT_RS06630) or (VMUT_RS03755 and VMUT_RS07505)

5. (2S,3R)-3-hydroxybutane-1,2,3-tricarboxylate pyruvate-lyase (succinate-forming), EC 4.1.3.30
   Methylisocitrate <=> Pyruvate + Succinate  (cytosol)
   Genes: prpB

6. ATP:propanoate adenylyltransferase, EC 6.2.1.1, 6.2.1.17
   PPi + Propionyladenylate => ATP + Propionate  (cytosol)
   Genes: VMUT_RS11845 and acs and VMUT_RS06630

7. Propionyladenylate:CoA propionyltransferase, EC 6.2.1.1, 6.2.1.17
   CoA + Propionyladenylate => AMP + H+ + Propionyl-CoA  (cytosol)
   Genes: VMUT_RS11845 and acs and VMUT_RS06630

8. Acetoacetyl-CoA:acetate CoA-transferase, EC 2.8.3.-, 2.8.3.8
   Acetate + Acetoacetyl-CoA <=> Acetyl-CoA + Acetoacetate  (cytosol)
   Genes: VMUT_RS06035

9. propanoyl-CoA:formate C-propanoyltransferase, EC 2.3.1.-, 2.3.1.54
   CoA + 2-Oxobutyrate => Formate + Propionyl-CoA  (cytosol)

Genes: VMUT_RS06105, VMUT_RS01500, prpB, VMUT_RS11845, acs, VMUT_RS06630, VMUT_RS03755, VMUT_RS07505, VMUT_RS01680, VMUT_RS06035